Organism: Sediminihaliea albiluteola. Proteins placed by automatic annotation (unreviewed entries).

Sub-pathway: ADP-L-glycero-beta-D-manno-heptose from D-glycero-beta-D-manno-heptose 7-phosphate
Step 3 of 4: D-glycero-beta-D-manno-heptose 1-phosphate adenylyltransferase (EC 2.7.7.70); D-glycero-beta-D-manno-heptose-7-phosphate kinase (EC 2.7.1.167). Genes: hldE (H2508_12105, A0A7W2YK61)
  D-glycero-beta-D-manno-heptose 1-phosphate + ATP + H(+) = ADP-D-glycero-beta-D-manno-heptose + diphosphate [RHEA:27465]
  D-glycero-beta-D-manno-heptose 7-phosphate + ATP = D-glycero-beta-D-manno-heptose 1,7-bisphosphate + ADP + H(+) [RHEA:27473]

Pathway: ADP-L-glycero-beta-D-manno-heptose biosynthesis (nucleotide-sugar biosynthesis) in Sediminihaliea albiluteola.
